Organism: Lachnellula willkommii. Proteins placed by automatic annotation (unreviewed entries).

Sub-pathway: AMP from adenine
Step 1 of 1: adenine phosphoribosyltransferase (EC 2.4.2.7). Genes: APT1 (LAWI1_G008298, A0A559M4M6)
  AMP + diphosphate = 5-phospho-alpha-D-ribose 1-diphosphate + adenine [RHEA:16609]

Sub-pathway: AMP from adenosine
Step 1 of 1: adenosine kinase (EC 2.7.1.20). Genes: ado1 (LAWI1_G001333, A0A559MEV7)
  adenosine + ATP = AMP + ADP + H(+) [RHEA:20824]

Pathway: AMP biosynthesis via salvage pathway (purine metabolism) in Lachnellula willkommii.
